Pantothenate and CoA biosynthesis - Penaeus japonicus (kuruma prawn)
KEGG pathway pja00770
Organism: Penaeus japonicus (kuruma prawn) (Eukaryotes > Animals > other Arthropods > Crustaceans)
Projected from a reference pathway through KEGG orthologs, so not all of it need apply to this organism.
Class: Metabolism > Metabolism of cofactors and vitamins

## Coenzyme A biosynthesis, pantothenate => CoA (module M00120, complete in this genome)
1. Pantothenate => D-4'-Phosphopantothenate. ATP + Pantothenate <=> ADP + D-4'-Phosphopantothenate (R03018, EC 2.7.1.33). Catalysed by type II pantothenate kinase: fbl (122242640).
2. D-4'-Phosphopantothenate => (R)-4'-Phosphopantothenoyl-L-cysteine. ATP + D-4'-Phosphopantothenate + L-Cysteine <=> AMP + Diphosphate + (R)-4'-Phosphopantothenoyl-L-cysteine (R04230, EC 6.3.2.51). Catalysed by phosphopantothenate---cysteine ligase (ATP): Ppcs (122256060).
3. (R)-4'-Phosphopantothenoyl-L-cysteine => Pantetheine 4'-phosphate. (R)-4'-Phosphopantothenoyl-L-cysteine <=> Pantetheine 4'-phosphate + CO2 (R03269, EC 4.1.1.36). Catalysed by phosphopantothenoylcysteine decarboxylase: 122248230.
4. Pantetheine 4'-phosphate <=> Dephospho-CoA. ATP + Pantetheine 4'-phosphate <=> Diphosphate + Dephospho-CoA (R03035, EC 2.7.7.3). Catalysed by phosphopantetheine adenylyltransferase / dephospho-CoA kinase: Ppat-Dpck (122248279).
5. Dephospho-CoA => CoA. ATP + Dephospho-CoA <=> ADP + CoA (R00130, EC 2.7.1.24). Catalysed by phosphopantetheine adenylyltransferase / dephospho-CoA kinase: Ppat-Dpck.

## Pyrimidine degradation, uracil => beta-alanine, thymine => 3-aminoisobutanoate (module M00046, complete in this genome)
1. Uracil <=> 5,6-Dihydrouracil. 5,6-Dihydrouracil + NADP+ <=> Uracil + NADPH + H+ (R00978, EC 1.3.1.2). Catalysed by dihydropyrimidine dehydrogenase (NADP+): 122260966.
2. 5,6-Dihydrouracil => 3-Ureidopropionate. 5,6-Dihydrouracil + H2O <=> 3-Ureidopropionate (R02269, EC 3.5.2.2). Catalysed by dihydropyrimidinase: CRMP (122255788).
3. 3-Ureidopropionate => beta-Alanine. 3-Ureidopropionate + H2O <=> beta-Alanine + CO2 + Ammonia (R00905, EC 3.5.1.6). Catalysed by beta-ureidopropionase: pyd3 (122255206).
4. New starting compound: Thymine => (R)-5,6-Dihydrothymine. (R)-5,6-Dihydrothymine + NADP+ <=> Thymine + NADPH + H+ (R01415, EC 1.3.1.2). Catalysed by dihydropyrimidine dehydrogenase (NADP+): 122260966.
5. (R)-5,6-Dihydrothymine => (R)-3-Ureidoisobutyrate. (R)-5,6-Dihydrothymine + H2O <=> (R)-3-Ureidoisobutyrate (R03055, EC 3.5.2.2). Catalysed by dihydropyrimidinase: CRMP.
6. (R)-3-Ureidoisobutyrate => (R)-3-Amino-2-methylpropanoate. (R)-3-Ureidoisobutyrate + H2O <=> (R)-3-Amino-2-methylpropanoate + CO2 + Ammonia (R04666, EC 3.5.1.6). Catalysed by beta-ureidopropionase: pyd3.

## Further reactions
L-Valine <=> 3-Methyl-2-oxobutanoic acid. L-Valine + 2-Oxoglutarate <=> 3-Methyl-2-oxobutanoic acid + L-Glutamate (R01214, EC 2.6.1.42). Catalysed by branched-chain amino acid aminotransferase: Bcat (122244387).
3-Aminopropanal => beta-Alanine. 3-Aminopropanal + NAD+ + H2O <=> beta-Alanine + NADH + H+ (R00904, EC 1.2.1.3). Catalysed by aldehyde dehydrogenase (NAD+): 122248064.
Pantetheine 4'-phosphate <=> Dephospho-CoA. Dephospho-CoA + H2O <=> Pantetheine 4'-phosphate + AMP (R03036, EC 3.6.1.9). Catalysed by ectonucleotide pyrophosphatase/phosphodiesterase family member 1/3: LOC122244986 (122244986), LOC122259898 (122259898), LOC122262973 (122262973), LOC122263040 (122263040).
Pantetheine => Pantetheine 4'-phosphate. ATP + Pantetheine <=> ADP + Pantetheine 4'-phosphate (R02971, EC 2.7.1.33). Catalysed by type II pantothenate kinase: fbl.
N-((R)-Pantothenoyl)-L-cysteine => (R)-4'-Phosphopantothenoyl-L-cysteine. ATP + N-((R)-Pantothenoyl)-L-cysteine <=> ADP + (R)-4'-Phosphopantothenoyl-L-cysteine (R04391, EC 2.7.1.33). Catalysed by type II pantothenate kinase: fbl.

## Modules complete in this genome
Pyrimidine degradation, uracil => beta-alanine, thymine => 3-aminoisobutanoate (M00046)
Coenzyme A biosynthesis, pantothenate => CoA (M00120)
